EMBL GEMs Facklamia miroungae ATCC BAA 466: Glycolysis / Gluconeogenesis
Organism: Facklamia miroungae ATCC BAA 466
22 reactions and 27 genes.
The model file names no subsystems; reactions are grouped by the subsystem or pathway that their identifiers have in BiGG, VMH, KEGG or MetaCyc, so a group may be only a fragment of its pathway.

- D-Glycerate 2-phosphate <=> H2O + Phosphoenolpyruvate in the cytosol. Enolase (EC 4.2.1.11), encoded by WP_090290320.1.
- ADP + H+ + Phosphoenolpyruvate => ATP + Pyruvate in the cytosol. Pyruvate kinase (EC 2.7.1.40), encoded by WP_090288882.1 or WP_090289006.1.
- L-Lactate + NAD+ <=> H+ + NADH + Pyruvate in the cytosol. L-lactate dehydrogenase (EC 1.1.1.27), no gene assigned.
- CoA + NAD+ + Pyruvate => Acetyl-CoA + CO2 + NADH in the cytosol. Pyruvate dehydrogenase (EC 2.3.1.12), encoded by (WP_090290211.1 and WP_090290212.1 and WP_090290213.1) or (WP_090290210.1 and WP_090290211.1 and WP_090290212.1 and WP_090290213.1).
- Beta D glucose 6 phosphate <=> D-Fructose 6-phosphate in the cytosol. Glucose 6 phosphate isomerase (EC 5.3.1.9), no gene assigned.
- D-Fructose 6-phosphate <=> Dihydroxyacetone + Glyceraldehyde 3-phosphate in the cytosol. Fructose 6-phosphate aldolase (EC 4.1.2), no gene assigned.
- D-Fructose 1,6-bisphosphate <=> Dihydroxyacetone phosphate + Glyceraldehyde 3-phosphate in the cytosol. Fructose-bisphosphate aldolase (EC 4.1.2.13), encoded by WP_090288840.1 or WP_090290283.1.
- Dihydroxyacetone phosphate <=> Glyceraldehyde 3-phosphate in the cytosol. Triose-phosphate isomerase (EC 5.3.1.1), encoded by WP_090290284.1 or WP_090290322.1.
- Glyceraldehyde 3-phosphate + NAD+ + Phosphate <=> 3-Phospho-D-glyceroyl phosphate + H+ + NADH in the cytosol. Glyceraldehyde-3-phosphate dehydrogenase (EC 1.2.1.59), encoded by WP_090290324.1.
- 3-Phospho-D-glycerate + ATP <=> 3-Phospho-D-glyceroyl phosphate + ADP in the cytosol. Phosphoglycerate kinase (EC 2.7.2.3), encoded by WP_090290323.1.
- ATP + D-Fructose 6-phosphate => ADP + D-Fructose 1,6-bisphosphate + H+ in the cytosol. Phosphofructokinase (EC 2.7.1.11), encoded by WP_090289007.1.
- D-Fructose 1,6-bisphosphate + H2O => D-Fructose 6-phosphate + Phosphate in the cytosol. Fructose-bisphosphatase (EC 3.1.3.11), encoded by WP_090288797.1.
- D-Glucose 6-phosphate <=> D-Fructose 6-phosphate in the cytosol. Glucose-6-phosphate isomerase (EC 5.3.1.9), encoded by WP_090290242.1.
- NAD+ + Dihydrolipolprotein => H+ + NADH + Lipoylprotein in the cytosol. Glycine-cleavage complex (EC 1.8.1.4), encoded by WP_090290213.1.
- D-Glycerate 2-phosphate <=> 3-Phospho-D-glycerate in the cytosol. Phosphoglycerate mutase (EC 5.4.2.12), encoded by WP_090289235.1 or WP_090290177.1 or WP_090290321.1.
- D-Glucose 6-phosphate + H2O => D-Glucose + Phosphate in the cytosol. Glucose-6-phosphate phosphatase (EC 3.1.3.9), encoded by WP_090289933.1.
- ATP + D-Glucose => ADP + D-Glucose 6-phosphate + H+ in the cytosol. Hexokinase (D-glucose:ATP) (EC 2.7.1.2), encoded by WP_090290504.1.
- Glycogen => Branching glycogen in the cytosol. 1,4-alpha-glucan branching enzyme (glycogen -> bglycogen) (EC 2.4.1.18), encoded by WP_090289299.1.
- Branching glycogen + Phosphate => D-Glucose 1-phosphate in the cytosol. Glycogen phosphorylase (EC 2.4.1.1), encoded by WP_090289293.1.
- ATP + D-Glucose 1-phosphate + H+ => ADPglucose + Diphosphate in the cytosol. Glucose-1-phosphate adenylyltransferase (EC 2.7.7.27), encoded by WP_090288953.1 or WP_090289300.1 or WP_090289301.1.
- ADPglucose => ADP + Glycogen + H+ in the cytosol. Glycogen synthase (ADPGlc) (EC 2.4.1.21), encoded by WP_090289302.1.
- Glycogen + Phosphate => D-Glucose 1-phosphate in the cytosol. Glycogen phosphorylase, encoded by WP_090289293.1 or WP_090289299.1.